Polycomb repressive complex - Onychostruthus taczanowskii (white-rumped snowfinch)
KEGG pathway otc03083
Organism: Onychostruthus taczanowskii (white-rumped snowfinch) (Eukaryotes > Animals > Birds > Passeriformes)
Genes are placed on KEGG's reference pathway by orthology. The organism may not use every step.
Class: Genetic Information Processing > Chromosome

[Genes]
SKP1 (121332298): S-phase kinase-associated protein 1 [K03094]
MAX (121336794): protein max [K04453]
CREBBP (121337197): CREB-binding protein isoform X1 [K04498; EC 2.3.1.48]
EP300 (121342442): histone acetyltransferase p300 isoform X1 [K04498; EC 2.3.1.48]
TFDP1 (121343196): transcription factor Dp-1 isoform X1 [K04683]
HDAC1 (121342910): histone deacetylase 1 [K06067; EC 3.5.1.98]
HDAC2 (121346229): histone deacetylase 2 [K06067; EC 3.5.1.98]
UBE2D2 (121332538): ubiquitin-conjugating enzyme E2 D2 isoform X1 [K06689; EC 2.3.2.23]
UBE2D1 (121336124): ubiquitin-conjugating enzyme E2 D1 isoform X1 [K06689; EC 2.3.2.23]
UBE2D3 (121346591): ubiquitin-conjugating enzyme E2 D3 isoform X1 [K06689; EC 2.3.2.23]
BAP1 (121347343): ubiquitin carboxyl-terminal hydrolase BAP1 isoform X1 [K08588; EC 3.4.19.12]
YY1 (121334629): transcriptional repressor protein YY1 [K09201]
E2F6 (121344455): transcription factor E2F6 isoform X1 [K09390]
FOXK1 (121334463): forkhead box protein K1 isoform X1 [K09404]
FOXK2 (121348118): forkhead box protein K2 [K09404]
OGT (121331892): UDP-N-acetylglucosamine--peptide N-acetylglucosaminyltransferase 110 kDa subunit isoform X1 [K09667; EC 2.4.1.255]
KDM2B (121339022): lysine-specific demethylase 2B isoform X1 [K10276; EC 1.14.11.27]
KDM2A (121339269): lysine-specific demethylase 2A [K10276; EC 1.14.11.27]
RNF2 (121344554): E3 ubiquitin-protein ligase RING2 [K10695; EC 2.3.2.27]
RBBP4 (121342805): histone-binding protein RBBP4 isoform X1 [K10752]
EZH2 (121346974): histone-lysine N-methyltransferase EZH2 isoform X1 [K11430; EC 2.1.1.356]
CBX2 (121338466): chromobox protein homolog 2 [K11451]
CBX4 (121338262): E3 SUMO-protein ligase CBX4 isoform X1 [K11452; EC 2.3.2.-]
CBX6 (121342309): chromobox protein homolog 6 isoform X1 [K11453]
CBX7 (121342314): chromobox protein homolog 7 isoform X1 [K11454]
CBX8 (121338491): chromobox protein homolog 8 isoform X1 [K11455]
PHC1 (121341041): polyhomeotic-like protein 1 [K11456]
PHC2 (121344121): polyhomeotic-like protein 2 [K11457]
PHC3 (121336652): polyhomeotic-like protein 3 isoform X1 [K11458]
BMI1 (121338068): polycomb complex protein BMI-1 [K11459]
PCGF2 (121334826): polycomb group RING finger protein 2 isoform X1 [K11460]
SCMH1 (121342858): polycomb protein SCMH1 isoform X1 [K11461]
EED (121341026): polycomb protein EED [K11462]
SUZ12 (121338399): polycomb protein SUZ12 [K11463]
SCML2 (121333555): sex comb on midleg-like protein 2 isoform X1 [K11465]
YAF2 (121331538): YY1-associated factor 2 [K11468]
RYBP (121347391): RING1 and YY1-binding protein isoform X1 [K11469]
PCGF6 (121341635): polycomb group RING finger protein 6 [K11470]
ASXL1 (121331600): polycomb group protein ASXL1 isoform X1 [K11471]
ASXL3 (121333146): putative Polycomb group protein ASXL3 [K11471]
ASXL2 (121336458): putative Polycomb group protein ASXL2 isoform X1 [K11471]
JARID2 (121340397): protein Jumonji isoform X1 [K11478]
MTF2 (121345032): metal-response element-binding transcription factor 2 isoform X1 [K11485]
PHF19 (121337115): PHD finger protein 19 [K11486]
PCGF1 (121335037): polycomb group RING finger protein 1 isoform X1 [K11487]
PCGF3 (121337542): polycomb group RING finger protein 3 [K11488]
PCGF5 (121341957): polycomb group RING finger protein 5 isoform X1 [K11489]
CBX3 (121339640): chromobox protein homolog 3 isoform X1 [K11586]
RBBP7 (121333455): LOW QUALITY PROTEIN: histone-binding protein RBBP7 [K11659]
DCAF7 (121347569): DDB1- and CUL4-associated factor 7 [K11805]
USP7 (121334358): ubiquitin carboxyl-terminal hydrolase 7 isoform X1 [K11838; EC 3.4.19.12]
USP16 (121339336): ubiquitin carboxyl-terminal hydrolase 16 isoform X1 [K11844; EC 3.4.19.12]
USP45 (121341377): ubiquitin carboxyl-terminal hydrolase 45 isoform X1 [K11844; EC 3.4.19.12]
TEX10 (121337768): pre-rRNA-processing protein IPI1 [K14827]
WDR5 (121337107): WD repeat-containing protein 5 [K14963]
121338779: host cell factor 1-like [K14966]
EZH1 (121347663): histone-lysine N-methyltransferase EZH1 [K17451; EC 2.1.1.356]
AEBP2 (121332840): zinc finger protein AEBP2 isoform X1 [K17452]
AUTS2 (121346891): autism susceptibility gene 2 protein isoform X1 [K23214]
BCOR (121333448): BCL-6 corepressor isoform X1 [K23215]
MBD5 (121335403): methyl-CpG-binding domain protein 5 [K23219]
MGA (121335932): MAX gene-associated protein isoform X1 [K23399]
BCORL1 (121346425): BCL-6 corepressor-like protein 1 isoform X1 [K26199]
FBRSL1 (121338850): fibrosin-1-like protein isoform X1 [K26254]
EPOP (121334850): elongin BC and Polycomb repressive complex 2-associated protein [K26259]
LCOR (121341667): ligand-dependent corepressor [K26260]
SFMBT2 (121340571): scm-like with four MBT domains protein 2 [K26269]
SFMBT1 (121347392): scm-like with four MBT domains protein 1 [K26269]
